Gluconeogenesis in Vescimonas coprocola

Class: Carbohydrate biosynthesis. Proteins placed by automatic annotation (unreviewed entries).

Member: glucose-6-phosphate isomerase (EC 5.3.1.9). Genes: pgi (MM50RIKEN_19190, A0A810Q901)
  alpha-D-glucose 6-phosphate = beta-D-fructose 6-phosphate [RHEA:11816]
Member: triose-phosphate isomerase (EC 5.3.1.1). Genes: tpiA (MM50RIKEN_21490, A0A810Q9L8)
  D-glyceraldehyde 3-phosphate = dihydroxyacetone phosphate [RHEA:18585]
Member: phosphoenolpyruvate carboxykinase (ATP) (EC 4.1.1.49). Genes: pckA (MM50RIKEN_11410, A0A810PZ55)
  oxaloacetate + ATP = phosphoenolpyruvate + ADP + CO2 [RHEA:18617]
Member: L-serine ammonia-lyase (EC 4.3.1.17). Genes: MM50RIKEN_13000 (A0A810Q5J4)
  L-serine = pyruvate + NH4(+) [RHEA:19169]
Member: pyruvate carboxylase (EC 6.4.1.1). Genes: pykA (MM50RIKEN_16500, A0A810Q6I2)
  hydrogencarbonate + pyruvate + ATP = oxaloacetate + ADP + phosphate + H(+) [RHEA:20844]
